Translation factors in Paenimyroides aestuarii SCSIO 72103

Genome GCF_024628805.1 (Bacteroidota); 12 of 21 orthologous groups present.

- SUI1, Translation initiation factor 1 (eIF-1/SUI1) (COG0023): NPX36_RS10840 (WP_257498720.1, 116 aa)
- TufA, Translation elongation factor EF-Tu, a GTPase (COG0050): NPX36_RS03350 (WP_257500010.1, 223 aa), NPX36_RS07235 (WP_257498067.1, 395 aa)
- Pth, Peptidyl-tRNA hydrolase (COG0193; EC 3.1.1.29): NPX36_RS06475 (WP_257500596.1, 188 aa)
- PrfA, Protein chain release factor RF1 (COG0216): NPX36_RS09635 (WP_257500739.1, 357 aa)
- Efp, Translation elongation factor P (EF-P)/translation initiation factor 5A (eIF-5A) (COG0231): NPX36_RS12955 (WP_257499145.1, 188 aa)
- Tsf, Translation elongation factor EF-Ts (COG0264): NPX36_RS02745 (WP_257499898.1, 321 aa)
- InfC, Translation initiation factor IF-3 (COG0290): NPX36_RS11495 (WP_257500747.1, 184 aa)
- FusA, Translation elongation factor EF-G, a GTPase (COG0480): NPX36_RS07985 (WP_257498212.1, 711 aa)
- InfB, Translation initiation factor IF-2, a GTPase (COG0532): NPX36_RS06225 (WP_257500552.1, 986 aa)
- PrfB, Protein chain release factor PrfB (COG1186): NPX36_RS00035 (WP_257499407.1, 365 aa), NPX36_RS02655 (WP_257499881.1, 132 aa)
- eRF1, Peptide chain release factor 1 (eRF1) (COG1503): NPX36_RS06190 (WP_257500545.1, 363 aa)
- PrfC, Peptide chain release factor RF-3 (COG4108): NPX36_RS12335 (WP_257499022.1, 530 aa)
Not found in this genome: InfA (COG0361), SUI2 (COG1093), GCD2 (COG1184), GCD7 (COG1601), TIF6 (COG1976), EFB1 (COG2092), SelB (COG3276), TEF1 (COG5256), GCD11 (COG5257)
